Tryptophan metabolism - Syngnathoides biaculeatus (alligator pipefish)
KEGG pathway sbia00380
Organism: Syngnathoides biaculeatus (alligator pipefish) (Eukaryotes > Animals > Fishes > other Teleostei)
Projected from a reference pathway through KEGG orthologs, so not all of it need apply to this organism.
Class: Metabolism > Amino acid metabolism

Tryptophan metabolism, tryptophan => kynurenine => 2-aminomuconate (module M00038, complete in this genome):
1) L-Tryptophan => L-Formylkynurenine. L-Tryptophan + Oxygen <=> L-Formylkynurenine (R00678, EC 1.13.11.11, 1.13.11.52). Catalysed by tryptophan 2,3-dioxygenase: tdo2a (133508308); indoleamine 2,3-dioxygenase: ido1 (133499451).
2) L-Formylkynurenine => L-Kynurenine. L-Formylkynurenine + H2O <=> Formate + L-Kynurenine (R01959, EC 3.5.1.9). Catalysed by arylformamidase: afmid (133506435).
3) L-Kynurenine => 3-Hydroxy-L-kynurenine. L-Kynurenine + Oxygen + NADPH + H+ <=> 3-Hydroxy-L-kynurenine + NADP+ + H2O (R01960, EC 1.14.13.9). Catalysed by kynurenine 3-monooxygenase: 133509549.
4) 3-Hydroxy-L-kynurenine => 3-Hydroxyanthranilate. 3-Hydroxy-L-kynurenine + H2O <=> 3-Hydroxyanthranilate + L-Alanine (R02668, EC 3.7.1.3). Catalysed by kynureninase: kynu (133494198).
5) 3-Hydroxyanthranilate => 2-Amino-3-carboxymuconate semialdehyde. 3-Hydroxyanthranilate + Oxygen <=> 2-Amino-3-carboxymuconate semialdehyde (R02665, EC 1.13.11.6). Catalysed by 3-hydroxyanthranilate 3,4-dioxygenase: haao (133509969), 133510146.
6) 2-Amino-3-carboxymuconate semialdehyde => 2-Aminomuconate semialdehyde. 2-Amino-3-carboxymuconate semialdehyde <=> 2-Aminomuconate semialdehyde + CO2 (R04323, EC 4.1.1.45). Catalysed by aminocarboxymuconate-semialdehyde decarboxylase: acmsd (133511975).
7) 2-Aminomuconate semialdehyde => 2-Aminomuconate. 2-Aminomuconate semialdehyde + NAD+ + H2O <=> 2-Aminomuconate + H+ + NADH (R03889, EC 1.2.1.32). Catalysed by aminomuconate-semialdehyde dehydrogenase: aldh8a1 (133496283).

Melatonin biosynthesis, animals, tryptophan => serotonin => melatonin (module M00037, complete in this genome):
1) L-Tryptophan => 5-Hydroxy-L-tryptophan. Reaction R01814. No gene is listed for this step.
2) 5-Hydroxy-L-tryptophan => Serotonin. 5-Hydroxy-L-tryptophan <=> Serotonin + CO2 (R02701, EC 4.1.1.28). Catalysed by aromatic-L-amino-acid/L-tryptophan decarboxylase: 133500306, 133500409.
3) Serotonin => N-Acetylserotonin. Acetyl-CoA + Serotonin <=> CoA + N-Acetylserotonin (R02911, EC 2.3.1.87). Catalysed by arylalkylamine N-acetyltransferase: aanat1 (133505704), 133514514, aanat2 (133514806).
4) N-Acetylserotonin => Melatonin. S-Adenosyl-L-methionine + N-Acetylserotonin <=> S-Adenosyl-L-homocysteine + Melatonin (R03130, EC 2.1.1.4). Catalysed by acetylserotonin O-methyltransferase: asmt (133512419), asmt2 (133513087).

Further reactions:
- L-Tryptophan => Tryptamine. L-Tryptophan <=> Tryptamine + CO2 (R00685, EC 4.1.1.105, 4.1.1.28). Catalysed by aromatic-L-amino-acid/L-tryptophan decarboxylase: 133500306, 133500409.
- 3-Hydroxyanthranilate => Cinnavalininate. 2 3-Hydroxyanthranilate + 4 Oxygen <=> Cinnavalininate + 2 Superoxide + 2 Hydrogen peroxide + 2 H+ (R02670, EC 1.11.1.6). Catalysed by catalase: cat (133502550).
- Indole-3-acetaldehyde => Indole-3-acetate. Indole-3-acetaldehyde + NAD+ + H2O <=> Indole-3-acetate + NADH + H+ (R02678, EC 1.2.1.3). Catalysed by aldehyde dehydrogenase (NAD+): aldh3a2b (133491440), 133501484, 133501485, 133504480, aldh16a1 (133513932); aldehyde dehydrogenase family 9 member A1: aldh9a1a.1 (133503009), aldh9a1b (133510408); aldehyde dehydrogenase family 7 member A1: aldh7a1 (133503245).
- L-Tryptophan => Indolepyruvate. L-Tryptophan + H2O + Oxygen <=> Indolepyruvate + Ammonia + Hydrogen peroxide (R00677, EC 1.4.3.2). Catalysed by L-amino-acid oxidase: il4i1 (133504486).
- L-Formylkynurenine => Formylanthranilate. L-Formylkynurenine + H2O <=> Formylanthranilate + L-Alanine (R03936, EC 3.7.1.3). Catalysed by kynureninase: kynu.
- Formylanthranilate => Anthranilate. Formylanthranilate + H2O <=> Formate + Anthranilate (R00988, EC 3.5.1.9). Catalysed by arylformamidase: afmid.
- L-Kynurenine => Anthranilate. L-Kynurenine + H2O <=> Anthranilate + L-Alanine (R00987, EC 3.7.1.3). Catalysed by kynureninase: kynu.
- L-Kynurenine => 4-(2-Aminophenyl)-2,4-dioxobutanoate. L-Kynurenine + 2-Oxoglutarate <=> 4-(2-Aminophenyl)-2,4-dioxobutanoate + L-Glutamate (R01956, EC 2.6.1.7). Catalysed by kynurenine---oxoglutarate transaminase / cysteine-S-conjugate beta-lyase / glutamine---phenylpyruvate transaminase: kyat1 (133490539), 133503741; kynurenine/2-aminoadipate aminotransferase: aadat (133494530).
- 3-Hydroxy-L-kynurenine => 4-(2-Amino-3-hydroxyphenyl)-2,4-dioxobutanoate. 3-Hydroxy-L-kynurenine + 2-Oxoglutarate <=> 4-(2-Amino-3-hydroxyphenyl)-2,4-dioxobutanoate + L-Glutamate (R04171, EC 2.6.1.7). Catalysed by kynurenine---oxoglutarate transaminase / cysteine-S-conjugate beta-lyase / glutamine---phenylpyruvate transaminase: kyat1, 133503741; kynurenine/2-aminoadipate aminotransferase: aadat.
- 3-Hydroxykynurenamine => 4,8-Dihydroxyquinoline. 3-Hydroxykynurenamine + Oxygen <=> 4,8-Dihydroxyquinoline + Ammonia + Hydrogen peroxide (R04907, EC 1.4.3.4). Catalysed by monoamine oxidase: maoa (133502187).
- 2-Oxoadipate => Glutaryl-CoA. 2-Oxoadipate + CoA + NAD+ <=> Glutaryl-CoA + CO2 + NADH + H+ (R01933, EC 1.2.1.-). Catalysed by dihydrolipoyl dehydrogenase: dldh (133511746); 2-oxoglutarate dehydrogenase E2 component (dihydrolipoamide succinyltransferase): dlst (133512904); 2-oxoadipate dehydrogenase E1 component: dhtkd1 (133502695).
- Glutaryl-CoA => Crotonoyl-CoA. Glutaryl-CoA + Electron-transferring flavoprotein <=> Crotonoyl-CoA + Reduced electron-transferring flavoprotein + CO2 (R02488, EC 1.3.8.6). Catalysed by glutaryl-CoA dehydrogenase: 133505913.
- Crotonoyl-CoA => (S)-3-Hydroxybutanoyl-CoA. (S)-3-Hydroxybutanoyl-CoA <=> Crotonoyl-CoA + H2O (R03026, EC 4.2.1.17). Catalysed by enoyl-CoA hydratase: echs1 (133509993); enoyl-CoA hydratase / 3-hydroxyacyl-CoA dehydrogenase / 3,2-trans-enoyl-CoA isomerase: ehhadh (133511792); enoyl-CoA hydratase / long-chain 3-hydroxyacyl-CoA dehydrogenase: hadhaa (133496650), hadhab (133513355).
- (S)-3-Hydroxybutanoyl-CoA => Acetoacetyl-CoA. (S)-3-Hydroxybutanoyl-CoA + NAD+ <=> Acetoacetyl-CoA + NADH + H+ (R01975, EC 1.1.1.35). Catalysed by 3-hydroxyacyl-CoA dehydrogenase: hadh (133505757); enoyl-CoA hydratase / 3-hydroxyacyl-CoA dehydrogenase / 3,2-trans-enoyl-CoA isomerase: ehhadh.
- Acetoacetyl-CoA => Acetyl-CoA. 2 Acetyl-CoA <=> CoA + Acetoacetyl-CoA (R00238, EC 2.3.1.9). Catalysed by acetyl-CoA C-acetyltransferase: acat1 (133492033), acat2 (133496736).
- 5-Hydroxy-L-tryptophan => 5-Hydroxy-N-formylkynurenine. 5-Hydroxy-L-tryptophan + Oxygen <=> 5-Hydroxy-N-formylkynurenine (R02702, EC 1.13.11.52). Catalysed by indoleamine 2,3-dioxygenase: ido1.
- 5-Hydroxy-N-formylkynurenine => 5-Hydroxykynurenine. 5-Hydroxy-N-formylkynurenine + H2O <=> 5-Hydroxykynurenine + Formate (R04911, EC 3.5.1.9). Catalysed by arylformamidase: afmid.
- 5-Hydroxykynurenine => 5-Hydroxykynurenamine. 5-Hydroxykynurenamine + CO2 <=> 5-Hydroxykynurenine (R04909, EC 4.1.1.28). Catalysed by aromatic-L-amino-acid/L-tryptophan decarboxylase: 133500306, 133500409.
- 5-Hydroxykynurenamine => 4,6-Dihydroxyquinoline. 5-Hydroxykynurenamine + H2O + Oxygen <=> 4,6-Dihydroxyquinoline + Ammonia + Hydrogen peroxide + H2O (R04908, EC 1.4.3.4). Catalysed by monoamine oxidase: maoa.
- Serotonin => 5-Hydroxyindoleacetaldehyde. Serotonin + H2O + Oxygen <=> 5-Hydroxyindoleacetaldehyde + Ammonia + Hydrogen peroxide (R02908, EC 1.4.3.4). Catalysed by monoamine oxidase: maoa.
- 5-Hydroxyindoleacetaldehyde => 5-Hydroxyindoleacetate. 5-Hydroxyindoleacetaldehyde + NAD+ + H2O <=> 5-Hydroxyindoleacetate + H+ + NADH (R04903, EC 1.2.1.3). Catalysed by aldehyde dehydrogenase (NAD+): aldh3a2b, 133501484, 133501485, 133504480, aldh16a1; aldehyde dehydrogenase family 9 member A1: aldh9a1a.1, aldh9a1b; aldehyde dehydrogenase family 7 member A1: aldh7a1.
- 5-Hydroxyindoleacetate => 5-Methoxyindoleacetate. S-Adenosyl-L-methionine + 5-Hydroxyindoleacetate <=> S-Adenosyl-L-homocysteine + 5-Methoxyindoleacetate (R04905, EC 2.1.1.4). Catalysed by acetylserotonin O-methyltransferase: asmt, asmt2.
- 5-Hydroxyindoleacetaldehyde => 5-Hydroxyindoleacetate. 5-Hydroxyindoleacetaldehyde + Oxygen + H2O <=> 5-Hydroxyindoleacetate + Hydrogen peroxide (R04904, EC 1.2.3.1). Catalysed by aldehyde oxidase: aox6 (133494603).
- Serotonin => Formyl-5-hydroxykynurenamine. Serotonin + Oxygen <=> Formyl-5-hydroxykynurenamine (R02909, EC 1.13.11.52). Catalysed by indoleamine 2,3-dioxygenase: ido1.
- Melatonin => Formyl-N-acetyl-5-methoxykynurenamine. Melatonin + Oxygen <=> Formyl-N-acetyl-5-methoxykynurenamine (R03628, EC 1.13.11.52). Catalysed by indoleamine 2,3-dioxygenase: ido1.
- Melatonin => 6-Hydroxymelatonin. Melatonin + [Reduced NADPH---hemoprotein reductase] + Oxygen <=> 6-Hydroxymelatonin + [Oxidized NADPH---hemoprotein reductase] + H2O (R03629, EC 1.14.14.1). Catalysed by cytochrome P450 family 1 subfamily B1: cyp1b1 (133509672).
- Tryptamine => Indole-3-acetaldehyde. Tryptamine + H2O + Oxygen <=> Indole-3-acetaldehyde + Ammonia + Hydrogen peroxide (R02173, EC 1.4.3.22, 1.4.3.4). Catalysed by monoamine oxidase: maoa; diamine oxidase: aoc1 (133493021).

Modules complete in this genome:
- Melatonin biosynthesis, animals, tryptophan => serotonin => melatonin (M00037)
- Tryptophan metabolism, tryptophan => kynurenine => 2-aminomuconate (M00038)
- NAD biosynthesis, tryptophan => quinolinate => NAD (M00912)
